Organism: Cochlearius cochlearius. Proteins placed by automatic annotation (unreviewed entries).

Other members. Genes: Pts (COCCOC_R11444, A0A7K8PRB3)

Pathway: tetrahydrobiopterin biosynthesis (cofactor biosynthesis) in Cochlearius cochlearius.
